Pathway: Aminobenzoate degradation - Sulfuriferula nivalis
KEGG pathway sniv00627
Organism: Sulfuriferula nivalis (Prokaryotes > Bacteria > Betaproteobacteria > Sulfuriferula)
Derived from the reference map by orthology, which does not show that the pathway is active here.
Only part of this genome's gene assignments is listed here.
Class: Metabolism > Xenobiotics biodegradation and metabolism

## Reactions
* Phenol => 4-Hydroxybenzoate. 4-Hydroxybenzoate <=> Phenol + CO2 (R01238, EC 4.1.1.61). Catalysed by flavin prenyltransferase: ubiX (SFSGTM_29340).
* Benzamide => Benzoate. Benzamide + H2O <=> Benzoate + Ammonia (R05590, EC 3.5.1.4). Catalysed by amidase: amiE (SFSGTM_14190).
* 3-Hydroxyaminophenol <=> Aminohydroquinone (R06988, EC 5.4.4.3). Catalysed by 3-(hydroxyamino)phenol mutase: glnA (SFSGTM_01350).
* 3-Hydroxyaminophenol <=> 4-Aminocatechol (R09284, EC 5.4.4.3). Catalysed by 3-(hydroxyamino)phenol mutase: glnA.
